Biotin biosynthesis in Stenotrophomonas pictorum JCM 9942

Class: Cofactor biosynthesis. Proteins placed by automatic annotation (unreviewed entries).

Sub-pathway: 7,8-diaminononanoate from 8-amino-7-oxononanoate (SAM route)
Step 1 of 1: adenosylmethionine--8-amino-7-oxononanoate transaminase (EC 2.6.1.62). Genes: bioA (ARC78_09890, A0A0R0AKW1)
  (8S)-8-amino-7-oxononanoate + S-adenosyl-L-methionine = S-adenosyl-4-methylsulfanyl-2-oxobutanoate + (7R,8S)-7,8-diammoniononanoate [RHEA:16861]

Sub-pathway: biotin from 7,8-diaminononanoate
Step 1 of 2: dethiobiotin synthase (EC 6.3.3.3). Genes: bioD (ARC78_09885, A0A0R0APS2)
  (7R,8S)-7,8-diammoniononanoate + CO2 + ATP = (4R,5S)-dethiobiotin + ADP + phosphate + 3 H(+) [RHEA:15805]
  (7R,8S)-8-amino-7-(carboxyamino)nonanoate + ATP = (4R,5S)-dethiobiotin + ADP + phosphate + H(+) [RHEA:63684]
Step 2 of 2: biotin synthase (EC 2.8.1.6). Genes: bioB (ARC78_01185, A0A0R0A5P7)
  (4R,5S)-dethiobiotin + (sulfur carrier)-SH + 2 reduced [2Fe-2S]-[ferredoxin] + 2 S-adenosyl-L-methionine = (sulfur carrier)-H + biotin + 2 5'-deoxyadenosine + 2 L-methionine + 2 oxidized [2Fe-2S]-[ferredoxin] [RHEA:22060]

Not placed at a step:
Member: malonyl-[acyl-carrier protein] O-methyltransferase (EC 2.1.1.197). Genes: bioC (ARC78_01170, A0A0R0AI68)
  malonyl-[ACP] + S-adenosyl-L-methionine = malonyl-[ACP] methyl ester + S-adenosyl-L-homocysteine [RHEA:17105]
Member: 8-amino-7-oxononanoate synthase (EC 2.3.1.47). Genes: bioF (ARC78_01180, A0A0R0AEK9)
  6-carboxyhexanoyl-[ACP] + L-alanine + H(+) = (8S)-8-amino-7-oxononanoate + holo-[ACP] + CO2 [RHEA:42288]
Member: pimeloyl-[acyl-carrier protein] methyl ester esterase (EC 3.1.1.85). Genes: bioH (ARC78_01175, A0A0R0A7B3)
  6-carboxyhexanoyl-[ACP] methyl ester + H2O = 6-carboxyhexanoyl-[ACP] + methanol + H(+) [RHEA:42700]
